Organism: Pseudaquabacterium pictum. Proteins placed by automatic annotation (unreviewed entries).

Member: acyl phosphate:glycerol-3-phosphate acyltransferase (EC 2.3.1.275). Genes: plsY (AQPW35_01860, A0A480AN77)
  an acyl phosphate + sn-glycerol 3-phosphate = a 1-acyl-sn-glycero-3-phosphate + phosphate [RHEA:34075]
Member: phosphate acyltransferase (EC 2.3.1.274). Genes: plsX (AQPW35_25890, A0A480AXH3)
  a fatty acyl-[ACP] + phosphate = an acyl phosphate + holo-[ACP] [RHEA:42292]

Pathway: phospholipid metabolism (lipid metabolism) in Pseudaquabacterium pictum.
